Organism: Snodgrassella communis. Proteins placed by automatic annotation (unreviewed entries).

Sub-pathway: precorrin-2 from uroporphyrinogen III
Step 1 of 1: uroporphyrinogen-III C-methyltransferase (EC 2.1.1.107); sirohydrochlorin ferrochelatase (EC 4.99.1.4); precorrin-2 dehydrogenase (EC 1.3.1.76). Genes: cysG (SALWKB29_1419, A0A836MQ38)
  uroporphyrinogen III + 2 S-adenosyl-L-methionine = precorrin-2 + 2 S-adenosyl-L-homocysteine + H(+) [RHEA:32459]
  siroheme + 2 H(+) = sirohydrochlorin + Fe(2+) [RHEA:24360]
  precorrin-2 + NAD(+) = sirohydrochlorin + NADH + 2 H(+) [RHEA:15613]

Pathway: siroheme biosynthesis (porphyrin-containing compound metabolism) in Snodgrassella communis.
